Pyruvate fermentation to lactate in Rodentolepis nana

Class: Fermentation. Proteins placed by automatic annotation (unreviewed entries).

Sub-pathway: (S)-lactate from pyruvate
Step 1 of 1: L-lactate dehydrogenase (EC 1.1.1.27). Genes: HNAJ_LOCUS1491 (A0A0R3T3B7), HNAJ_LOCUS10345 (A0A0R3TRW0)
  (S)-lactate + NAD(+) = pyruvate + NADH + H(+) [RHEA:23444]
